Protein lipoylation via endogenous pathway in Francisella uliginis

Class: Protein modification. Proteins placed by automatic annotation (unreviewed entries).

Sub-pathway: protein N(6)-(lipoyl)lysine from octanoyl-[acyl-carrier-protein]
Step 1 of 2: lipoyl(octanoyl) transferase (EC 2.3.1.181). Genes: lipB (F7310_05680, A0A1L4BSQ1)
  octanoyl-[ACP] + L-lysyl-[protein] = N(6)-octanoyl-L-lysyl-[protein] + holo-[ACP] + H(+) [RHEA:17665]
Step 2 of 2: lipoyl synthase (EC 2.8.1.8). Genes: lipA (F7310_04180, A0A1L4BRY5)
  [[Fe-S] cluster scaffold protein carrying a second [4Fe-4S](2+) cluster] + N(6)-octanoyl-L-lysyl-[protein] + 2 oxidized [2Fe-2S]-[ferredoxin] + 2 S-adenosyl-L-methionine + 4 H(+) = [[Fe-S] cluster scaffold protein] + N(6)-[(R)-dihydrolipoyl]-L-lysyl-[protein] + 4 Fe(3+) + 2 hydrogen sulfide + 2 5'-deoxyadenosine + 2 L-methionine + 2 reduced [2Fe-2S]-[ferredoxin] [RHEA:16585]
